Organism: Quercus lobata
Source: MapMan bin assignment (PLAZA 5.0)

Isoflavone synthase (2):
- LOC115952787 (3,9-dihydroxypterocarpan 6A-monooxygenase-like)
- LOC115952449 (3,9-dihydroxypterocarpan 6A-monooxygenase-like)

2-hydroxyisoflavanone dehydratase (13):
- LOC115962621 (2-hydroxyisoflavanone dehydratase-like)
- LOC115992780 (2-hydroxyisoflavanone dehydratase-like)
- LOC115992788 (2-hydroxyisoflavanone dehydratase-like)
- LOC115994047 (2-hydroxyisoflavanone dehydratase-like)
- QL01p055328
- QL06p003429
- QL06p003453
- QL06p003471
- QL06p003486
- QL06p003495
- QL10p049973
- QL10p050039
- QL93p0129_0003

MapMan bin: Secondary metabolism > phenolics > flavonoid biosynthesis > isoflavonoids
Identifier: 9.2.2.9
Parent bin: Secondary metabolism > phenolics > flavonoid biosynthesis
Child terms with annotated genes: Secondary metabolism > phenolics > flavonoid biosynthesis > isoflavonoids > isoflavone synthase (2); Secondary metabolism > phenolics > flavonoid biosynthesis > isoflavonoids > 2-hydroxyisoflavanone dehydratase (13)
